Organism: Cucumis sativus L.
Source: MapMan bin assignment (PLAZA 5.0)

Genes assigned to this bin (2):
- CsaV3_2G030150
- CsaV3_6G038950

MapMan bin: Solute transport > carrier-mediated transport > DMT superfamily > glutathione transporter (CLT)
Identifier: 24.2.1.3
Parent bin: Solute transport > carrier-mediated transport > DMT superfamily
